Clusters of the STRING functional association network
Organism: Shigella flexneri

Mixed, incl. Toxin-antitoxin system, and SpoVT-AbrB domain: yafN (Conserved hypothetical protein); yafO (Conserved hypothetical protein); yafP (Conserved hypothetical protein); abrB (Transporter); relE (Conserved hypothetical protein); relB (Negative regulator of translation); yeeY (Putative LYSR-type transcriptional regulator); yeeZ (Putative enzyme of sugar metabolism); yoeB (Conserved hypothetical protein); insB-42 (IS1 ORF2); insA-37 (IS1 ORF1); yefM (Conserved hypothetical protein); araE (Low-affinity L-arabinose transport system proton symport protein); ygjM (Conserved hypothetical protein); ygjN (Conserved hypothetical protein); yraK (Putative fimbrial protein); symE (Conserved hypothetical protein)
Mixed, incl. Toxin-antitoxin system, and SpoVT-AbrB domain: yafN (Conserved hypothetical protein); yafO (Conserved hypothetical protein); yafP (Conserved hypothetical protein); abrB (Transporter); relE (Conserved hypothetical protein); relB (Negative regulator of translation); yoeB (Conserved hypothetical protein); yefM (Conserved hypothetical protein); araE (Low-affinity L-arabinose transport system proton symport protein); ygjM (Conserved hypothetical protein); ygjN (Conserved hypothetical protein); symE (Conserved hypothetical protein)
Toxin-antitoxin system: relE (Conserved hypothetical protein); relB (Negative regulator of translation); yoeB (Conserved hypothetical protein); yefM (Conserved hypothetical protein); ygjM (Conserved hypothetical protein); ygjN (Conserved hypothetical protein)
Helicase superfamily c-terminal domain: hepA (Probable ATP-dependent RNA helicase); dinG (Probable ATP-dependent helicase); dinG_1 (Putative enzyme); yejH (Putative ATP-dependent helicase); exo (5-3 exonuclease)
Mixed, incl. Putative RNA methylase family UPF0020, and DEAD-like helicases superfamily: SF4364 (Conserved hypothetical protein); SF4365 (Putative restriction modification enzyme M subunit (methylase)); SF4366 (Type I restriction enzyme EcoAI R protein (R.EcoAI)); insA-90 (IS1 ORF1); insB-108 (IS1 ORF2)
Mixed, incl. Mannitol dehydrogenase Rossmann domain, and Sugar (and other) transporter: SF1550 (IS600 ORF2); SF1551 (IS600 ORF1); proP_2 (Low-affinity transport protein); ydfI (Putative oxidoreductase); kgtP (Alpha-ketoglutarate permease); yhjE (Putative transport protein); proP (Low-affinity transport protein); yjcZ (Conserved hypothetical protein)
Mixed, incl. Branched-chain amino acid transport system / permease component, and ABC-type carbohydrate transporter activity: yadS (Conserved hypothetical protein); pfs (Conserved hypothetical protein); citB (Repressor protein); intE (Putative integrase encoded by prophage CP-933K); SF0895 (IS600 ORF2); SF0896 (IS600 ORF1); focA (Probable formate transporter (formate channel 1)); lsrG (Conserved hypothetical protein); lsrF (Conserved hypothetical protein); ydeW (Lsr operon transcriptional repressor); lsrA (Putative ATP-binding component of a transport system); ydeY (Putative transport system permease protein); ydeZ (Putative transport system permease protein); araH (L-arabinose transport system permease protein); araG (L-arabinose transport ATP-binding protein); mglC (Beta-methylgalactoside transporter inner membrane protein); mglA (ATP-binding component of methyl-galactoside transport and galactose ta); mglB (Galactose-binding transport protein); yphB (Conserved hypothetical protein); yphC (Putative oxidoreductase); yphD (Putative transport system permease protein); yphE (Putative ATP-binding component of a transport system); ygaG (Conserved hypothetical protein); gshA (Gamma-glutamate-cysteine ligase); yqaA (Conserved hypothetical protein); yqaB (Putative phosphatase); SF2718 (Hypothetical protein); yqfA (Putative oxidoreductase); xylF (Xylose binding protein transport system); xylG (Putative ATP-binding protein of xylose transport system); xylH (Putative xylose transporter, membrane component); yicS (Putative transport protein); SF3801 (IS600 ORF1); SF3802 (IS600 ORF2); rbsD (D-ribose high-affinity transport system); rbsC (D-ribose high-affinity transport protein); yjdF (Conserved hypothetical protein); yjfF (D-ribose high-affinity transport protein-like protein); ytfT (Putative transport system permease protein); ytfR (Putative ATP-binding component of a transport system); ytfQ (Putative LACI-type transcriptional regulator)
Mixed, incl. Branched-chain amino acid transport system / permease component, and ABC-type carbohydrate transporter activity: yadS (Conserved hypothetical protein); pfs (Conserved hypothetical protein); focA (Probable formate transporter (formate channel 1)); lsrG (Conserved hypothetical protein); lsrF (Conserved hypothetical protein); ydeW (Lsr operon transcriptional repressor); lsrA (Putative ATP-binding component of a transport system); ydeY (Putative transport system permease protein); ydeZ (Putative transport system permease protein); araH (L-arabinose transport system permease protein); araG (L-arabinose transport ATP-binding protein); mglC (Beta-methylgalactoside transporter inner membrane protein); mglA (ATP-binding component of methyl-galactoside transport and galactose ta); mglB (Galactose-binding transport protein); yphB (Conserved hypothetical protein); yphC (Putative oxidoreductase); yphD (Putative transport system permease protein); yphE (Putative ATP-binding component of a transport system); ygaG (Conserved hypothetical protein); gshA (Gamma-glutamate-cysteine ligase); yqaA (Conserved hypothetical protein); yqaB (Putative phosphatase); SF2718 (Hypothetical protein); yqfA (Putative oxidoreductase); xylF (Xylose binding protein transport system); xylG (Putative ATP-binding protein of xylose transport system); xylH (Putative xylose transporter, membrane component); rbsD (D-ribose high-affinity transport system); rbsC (D-ribose high-affinity transport protein); yjdF (Conserved hypothetical protein); yjfF (D-ribose high-affinity transport protein-like protein); ytfT (Putative transport system permease protein); ytfR (Putative ATP-binding component of a transport system); ytfQ (Putative LACI-type transcriptional regulator)
Mixed, incl. ABC transporter, permease, and ABC-type carbohydrate transporter activity: lsrG (Conserved hypothetical protein); lsrF (Conserved hypothetical protein); ydeW (Lsr operon transcriptional repressor); lsrA (Putative ATP-binding component of a transport system); ydeY (Putative transport system permease protein); ydeZ (Putative transport system permease protein); araH (L-arabinose transport system permease protein); araG (L-arabinose transport ATP-binding protein); mglC (Beta-methylgalactoside transporter inner membrane protein); mglA (ATP-binding component of methyl-galactoside transport and galactose ta); mglB (Galactose-binding transport protein); xylF (Xylose binding protein transport system); xylG (Putative ATP-binding protein of xylose transport system); xylH (Putative xylose transporter, membrane component); rbsD (D-ribose high-affinity transport system); rbsC (D-ribose high-affinity transport protein); yjfF (D-ribose high-affinity transport protein-like protein); ytfT (Putative transport system permease protein); ytfR (Putative ATP-binding component of a transport system); ytfQ (Putative LACI-type transcriptional regulator)
Mixed, incl. Branched-chain amino acid transport system / permease component, and ABC-type carbohydrate transporter activity: araH (L-arabinose transport system permease protein); araG (L-arabinose transport ATP-binding protein); mglC (Beta-methylgalactoside transporter inner membrane protein); mglA (ATP-binding component of methyl-galactoside transport and galactose ta); mglB (Galactose-binding transport protein); xylF (Xylose binding protein transport system); xylG (Putative ATP-binding protein of xylose transport system); xylH (Putative xylose transporter, membrane component); rbsD (D-ribose high-affinity transport system); rbsC (D-ribose high-affinity transport protein); yjfF (D-ribose high-affinity transport protein-like protein); ytfT (Putative transport system permease protein); ytfR (Putative ATP-binding component of a transport system); ytfQ (Putative LACI-type transcriptional regulator)
Mixed, incl. RbsD-like superfamily, and Periplasmic binding protein: mglC (Beta-methylgalactoside transporter inner membrane protein); mglA (ATP-binding component of methyl-galactoside transport and galactose ta); mglB (Galactose-binding transport protein); rbsD (D-ribose high-affinity transport system); rbsC (D-ribose high-affinity transport protein)
Mixed, incl. Periplasmic binding protein domain, and ABC transporter, permease: xylF (Xylose binding protein transport system); xylG (Putative ATP-binding protein of xylose transport system); xylH (Putative xylose transporter, membrane component); yjfF (D-ribose high-affinity transport protein-like protein); ytfT (Putative transport system permease protein); ytfR (Putative ATP-binding component of a transport system); ytfQ (Putative LACI-type transcriptional regulator)
ABC transporter, permease, and Polyol transmembrane transport: lsrG (Conserved hypothetical protein); lsrF (Conserved hypothetical protein); lsrA (Putative ATP-binding component of a transport system); ydeY (Putative transport system permease protein); ydeZ (Putative transport system permease protein)
Nucleotide excision repair, and DNA catabolic process: xseB (Exonuclease VII, small subunit); uvrB (Excision nuclease subunit B); mfd (Transcription-repair coupling factor); cho (Putative excinuclease subunit); uvrC (Excinuclease ABC, subunit C); lig (DNA ligase); xseA (Exonuclease VII, large subunit); recN (DNA repair protein RecN); oraA (Regulator, OraA protein); recA (DNA-dependent ATPase, DNA- and ATP-dependent coprotease); yicF (Putative enzyme); rep (Rep helicase); uvrD (DNA-dependent ATPase I and helicase II); uvrA (Excision nuclease subunit A); sms (Probable ATP-dependent protease)
Mixed, incl. Quorum sensing, and Glutathione biosynthesis: pfs (Conserved hypothetical protein); ygaG (Conserved hypothetical protein); gshA (Gamma-glutamate-cysteine ligase); yqaA (Conserved hypothetical protein); yqaB (Putative phosphatase); SF2718 (Hypothetical protein)
Nucleotide excision repair, and SOS response: uvrB (Excision nuclease subunit B); mfd (Transcription-repair coupling factor); cho (Putative excinuclease subunit); uvrC (Excinuclease ABC, subunit C); recN (DNA repair protein RecN); oraA (Regulator, OraA protein); recA (DNA-dependent ATPase, DNA- and ATP-dependent coprotease); uvrD (DNA-dependent ATPase I and helicase II); uvrA (Excision nuclease subunit A); sms (Probable ATP-dependent protease)
Mixed, incl. Mu DNA-binding domain, and Integrase, catalytic domain: citB (Repressor protein); intE (Putative integrase encoded by prophage CP-933K); SF0895 (IS600 ORF2); SF0896 (IS600 ORF1); yicS (Putative transport protein); SF3801 (IS600 ORF1); SF3802 (IS600 ORF2)
DNA excision, and UvrB/uvrC motif: uvrB (Excision nuclease subunit B); cho (Putative excinuclease subunit); uvrC (Excinuclease ABC, subunit C); uvrD (DNA-dependent ATPase I and helicase II); uvrA (Excision nuclease subunit A)
Mixed, incl. Latent infection - Other responses of Mtb to phagocytosis, and Peptide transport: gsiA (Putative ATP-binding component of a transport system); gsiB (Putative transport protein); gsiC (Putative transport system permease protein); gsiD (Putative transport system permease protein); oppA (Periplasmic oligopeptide binding protein); oppB (Oligopeptide transport permease protein); oppC (Oligopeptide transport permease protein); oppD (ATP-binding protein of oligopeptide ABC transport system); oppF (ATP-binding protein of oligopeptide ABC transport system); ycjD (Conserved hypothetical protein); sapF (Putative ATP-binding protein of peptide transport system); sapD (Putative ATP-binding protein of peptide transport system); sapC (Peptide transport permease protein); sapB (Peptide transport permease protein); sapA (Peptide transport periplasmic protein); gsiA_2 (ABC transporter ATP-binding protein); SF1742 (ATP-binding protein of oligopeptide ABC transport system-like protein); mppA (Putative transport periplasmic protein); nikA (Periplasmic binding protein for nickel); nikB (Transport of nickel, membrane protein); nikC (Transport of nickel, membrane protein); nikD (ATP-binding protein of nickel transport system); nikE (ATP-binding protein of nickel transport system); yhhG (Conserved hypothetical protein); dppF (Putative ATP-binding component of dipeptide transport system); dppD (Putative ATP-binding component of dipeptide transport system); dppC (Dipeptide transport system permease protein 2); dppB (Dipeptide transport system permease protein 1); dppA (Dipeptide transport protein)
Latent infection - Other responses of Mtb to phagocytosis, and Oligopeptide/dipeptide transporter, C-terminal region: gsiA (Putative ATP-binding component of a transport system); gsiB (Putative transport protein); gsiC (Putative transport system permease protein); gsiD (Putative transport system permease protein); oppA (Periplasmic oligopeptide binding protein); oppB (Oligopeptide transport permease protein); oppC (Oligopeptide transport permease protein); oppD (ATP-binding protein of oligopeptide ABC transport system); oppF (ATP-binding protein of oligopeptide ABC transport system); gsiA_2 (ABC transporter ATP-binding protein); SF1742 (ATP-binding protein of oligopeptide ABC transport system-like protein); mppA (Putative transport periplasmic protein); nikA (Periplasmic binding protein for nickel); nikB (Transport of nickel, membrane protein); nikC (Transport of nickel, membrane protein); nikD (ATP-binding protein of nickel transport system); nikE (ATP-binding protein of nickel transport system); yhhG (Conserved hypothetical protein); dppF (Putative ATP-binding component of dipeptide transport system); dppD (Putative ATP-binding component of dipeptide transport system); dppC (Dipeptide transport system permease protein 2); dppB (Dipeptide transport system permease protein 1); dppA (Dipeptide transport protein)
Mixed, incl. Oligopeptide/dipeptide transporter, C-terminal region, and beta-Lactam resistance: gsiA (Putative ATP-binding component of a transport system); gsiB (Putative transport protein); gsiC (Putative transport system permease protein); gsiD (Putative transport system permease protein); oppA (Periplasmic oligopeptide binding protein); oppB (Oligopeptide transport permease protein); oppC (Oligopeptide transport permease protein); oppD (ATP-binding protein of oligopeptide ABC transport system); oppF (ATP-binding protein of oligopeptide ABC transport system); gsiA_2 (ABC transporter ATP-binding protein); SF1742 (ATP-binding protein of oligopeptide ABC transport system-like protein); mppA (Putative transport periplasmic protein); dppF (Putative ATP-binding component of dipeptide transport system); dppD (Putative ATP-binding component of dipeptide transport system); dppC (Dipeptide transport system permease protein 2); dppB (Dipeptide transport system permease protein 1); dppA (Dipeptide transport protein)
beta-Lactam resistance, and Oligopeptide/dipeptide transporter, C-terminal region: gsiA (Putative ATP-binding component of a transport system); gsiB (Putative transport protein); gsiC (Putative transport system permease protein); gsiD (Putative transport system permease protein); oppA (Periplasmic oligopeptide binding protein); oppB (Oligopeptide transport permease protein); oppC (Oligopeptide transport permease protein); oppD (ATP-binding protein of oligopeptide ABC transport system); oppF (ATP-binding protein of oligopeptide ABC transport system); gsiA_2 (ABC transporter ATP-binding protein); SF1742 (ATP-binding protein of oligopeptide ABC transport system-like protein); mppA (Putative transport periplasmic protein)
beta-Lactam resistance: oppA (Periplasmic oligopeptide binding protein); oppB (Oligopeptide transport permease protein); oppC (Oligopeptide transport permease protein); oppD (ATP-binding protein of oligopeptide ABC transport system); oppF (ATP-binding protein of oligopeptide ABC transport system)
Oligopeptide/dipeptide transporter, C-terminal region, and Solute-binding protein family 5: gsiA (Putative ATP-binding component of a transport system); gsiB (Putative transport protein); gsiC (Putative transport system permease protein); gsiD (Putative transport system permease protein); gsiA_2 (ABC transporter ATP-binding protein); SF1742 (ATP-binding protein of oligopeptide ABC transport system-like protein)
Mixed, incl. N-terminal TM domain of oligopeptide transport permease C, and Oligopeptide/dipeptide ABC transporter, C-terminal: dppF (Putative ATP-binding component of dipeptide transport system); dppD (Putative ATP-binding component of dipeptide transport system); dppC (Dipeptide transport system permease protein 2); dppB (Dipeptide transport system permease protein 1); dppA (Dipeptide transport protein)
Nickel transport, and Bacterial extracellular solute-binding proteins, family 5 Middle: nikA (Periplasmic binding protein for nickel); nikB (Transport of nickel, membrane protein); nikC (Transport of nickel, membrane protein); nikD (ATP-binding protein of nickel transport system); nikE (ATP-binding protein of nickel transport system)
Peptide transport, and Bacterial extracellular solute-binding proteins, family 5 Middle: sapF (Putative ATP-binding protein of peptide transport system); sapD (Putative ATP-binding protein of peptide transport system); sapC (Peptide transport permease protein); sapB (Peptide transport permease protein); sapA (Peptide transport periplasmic protein)
Mixed, incl. Amino acid ABC transporter, permease protein, 3-TM domain, and Bacterial periplasmic substrate-binding proteins: ybeJ (Putative periplasmic binding transport protein); gltJ (Glutamate/aspartate transport system permease); gltK (Glutamate/aspartate transport system permease); gltL (ATP-binding protein of glutamate/aspartate transport system); glnQ (ATP-binding component of glutamine high-affinity transport system); glnP (Glutamine transport protein GlnP); glnH (Periplasmic glutamine-binding protein); artJ (Arginine 3rd transport system periplasmic binding protein); artM (Arginine 3rd transport system permease protein); artQ (Arginine 3rd transport system permease protein); artI (Arginine 3rd transport system periplasmic binding protein); artP (ATP-binding component of 3rd arginine transport system); ybjP (Putative enzyme); yecC (Putative ATP-binding component of a transport system); yecS (Putative transport system permease protein (former yecC)); yedO (Putative 1-aminocyclopropane-1-carboxylate deaminase); fliY (Periplasmic glutamine-binding protein); fliZ (Putative regulator of FliA); hisP (ATP-binding component of histidine transport); hisM (Histidine transport, membrane protein M); hisQ (Histidine transport system permease protein); hisJ (Histidine-binding periplasmic protein of high-affinity histidine trans); argT (Lysine-, arginine-, ornithine-binding periplasmic protein); insB-70 (IS1 ORF2); SF3303 (Putative IS1 encoded protein); yhdW (Putative periplasmic binding transport protein); SF3305 (Putative transport system permease protein); yhdY (Transport system permease); yhdZ (Putative ATP-binding component of a transport system); yhdW-2 (General L-amino acid transport system substrate-binding protein); SF3521 (Putative IS1 encoded protein); insB-73 (IS1 ORF2)
Mixed, incl. Amino acid ABC transporter, permease protein, 3-TM domain, and Bacterial periplasmic substrate-binding proteins: ybeJ (Putative periplasmic binding transport protein); gltJ (Glutamate/aspartate transport system permease); gltK (Glutamate/aspartate transport system permease); gltL (ATP-binding protein of glutamate/aspartate transport system); glnQ (ATP-binding component of glutamine high-affinity transport system); glnP (Glutamine transport protein GlnP); glnH (Periplasmic glutamine-binding protein); artJ (Arginine 3rd transport system periplasmic binding protein); artM (Arginine 3rd transport system permease protein); artQ (Arginine 3rd transport system permease protein); artI (Arginine 3rd transport system periplasmic binding protein); artP (ATP-binding component of 3rd arginine transport system); yecC (Putative ATP-binding component of a transport system); yecS (Putative transport system permease protein (former yecC)); yedO (Putative 1-aminocyclopropane-1-carboxylate deaminase); fliY (Periplasmic glutamine-binding protein); fliZ (Putative regulator of FliA); hisP (ATP-binding component of histidine transport); hisM (Histidine transport, membrane protein M); hisQ (Histidine transport system permease protein); hisJ (Histidine-binding periplasmic protein of high-affinity histidine trans); argT (Lysine-, arginine-, ornithine-binding periplasmic protein); yhdW (Putative periplasmic binding transport protein); SF3305 (Putative transport system permease protein); yhdY (Transport system permease); yhdZ (Putative ATP-binding component of a transport system); yhdW-2 (General L-amino acid transport system substrate-binding protein)
Mixed, incl. Amino acid ABC transporter, permease protein, 3-TM domain, and Bacterial periplasmic substrate-binding proteins: ybeJ (Putative periplasmic binding transport protein); gltJ (Glutamate/aspartate transport system permease); gltK (Glutamate/aspartate transport system permease); gltL (ATP-binding protein of glutamate/aspartate transport system); glnQ (ATP-binding component of glutamine high-affinity transport system); glnP (Glutamine transport protein GlnP); glnH (Periplasmic glutamine-binding protein); artJ (Arginine 3rd transport system periplasmic binding protein); artM (Arginine 3rd transport system permease protein); artQ (Arginine 3rd transport system permease protein); artI (Arginine 3rd transport system periplasmic binding protein); artP (ATP-binding component of 3rd arginine transport system); yecC (Putative ATP-binding component of a transport system); yecS (Putative transport system permease protein (former yecC)); yedO (Putative 1-aminocyclopropane-1-carboxylate deaminase); fliY (Periplasmic glutamine-binding protein); fliZ (Putative regulator of FliA); hisP (ATP-binding component of histidine transport); hisM (Histidine transport, membrane protein M); hisQ (Histidine transport system permease protein); hisJ (Histidine-binding periplasmic protein of high-affinity histidine trans); argT (Lysine-, arginine-, ornithine-binding periplasmic protein)
Mixed, incl. Amino acid ABC transporter, permease protein, 3-TM domain, and Bacterial periplasmic substrate-binding proteins: ybeJ (Putative periplasmic binding transport protein); gltJ (Glutamate/aspartate transport system permease); gltK (Glutamate/aspartate transport system permease); gltL (ATP-binding protein of glutamate/aspartate transport system); glnQ (ATP-binding component of glutamine high-affinity transport system); glnP (Glutamine transport protein GlnP); glnH (Periplasmic glutamine-binding protein); artJ (Arginine 3rd transport system periplasmic binding protein); artM (Arginine 3rd transport system permease protein); artQ (Arginine 3rd transport system permease protein); artI (Arginine 3rd transport system periplasmic binding protein); artP (ATP-binding component of 3rd arginine transport system); hisP (ATP-binding component of histidine transport); hisM (Histidine transport, membrane protein M); hisQ (Histidine transport system permease protein); hisJ (Histidine-binding periplasmic protein of high-affinity histidine trans); argT (Lysine-, arginine-, ornithine-binding periplasmic protein)
Amino acid ABC transporter, permease protein, 3-TM domain, and Bacterial periplasmic substrate-binding proteins: artJ (Arginine 3rd transport system periplasmic binding protein); artM (Arginine 3rd transport system permease protein); artQ (Arginine 3rd transport system permease protein); artI (Arginine 3rd transport system periplasmic binding protein); artP (ATP-binding component of 3rd arginine transport system); hisP (ATP-binding component of histidine transport); hisM (Histidine transport, membrane protein M); hisQ (Histidine transport system permease protein); hisJ (Histidine-binding periplasmic protein of high-affinity histidine trans); argT (Lysine-, arginine-, ornithine-binding periplasmic protein)
